A KEGG organism pathway
Organism: Pseudomonas asturiensis (Prokaryotes > Bacteria > other Gammaproteobacteria > Pseudomonas)
Genes are placed on KEGG's reference pathway by orthology. The organism may not use every step.

Genes
recJ (N015_07090): single-stranded-DNA-specific exonuclease RecJ [K07462; EC 3.1.-.-]
ssb (N015_23495): single-stranded DNA-binding protein [K03111]
recF (N015_00775): DNA replication/repair protein RecF [K03629]
recO (N015_20795): DNA repair protein RecO [K03584]
recR (N015_10010): recombination protein RecR [K06187]
recA (N015_07510): recombinase RecA [K03553]
polA (N015_00355): DNA polymerase I [K02335; EC 2.7.7.7]
ruvA (N015_07675): Holliday junction branch migration protein RuvA [K03550]
ruvB (N015_07680): Holliday junction branch migration DNA helicase RuvB [K03551; EC 5.6.2.4]
ruvC (N015_07670): crossover junction endodeoxyribonuclease RuvC [K01159; EC 3.1.21.10]
recG (N015_00245): ATP-dependent DNA helicase RecG [K03655; EC 5.6.2.4]
recB (N015_04215): exodeoxyribonuclease V subunit beta [K03582; EC 3.1.11.5]
recC (N015_04210): exodeoxyribonuclease V subunit gamma [K03583; EC 3.1.11.5]
recD (N015_04220): exodeoxyribonuclease V subunit alpha [K03581; EC 3.1.11.5]
dnaE (N015_07410): DNA polymerase III subunit alpha [K02337; EC 2.7.7.7]
dnaN (N015_00780): DNA polymerase III subunit beta [K02338; EC 2.7.7.7]
N015_09975: DNA polymerase III subunit gamma/tau [K02343; EC 2.7.7.7]
N015_23130: DNA polymerase III subunit delta [K02340; EC 2.7.7.7]
N015_08775: DNA polymerase III subunit delta' [K02341; EC 2.7.7.7]
dnaQ (N015_09325): DNA polymerase III subunit epsilon [K02342; EC 2.7.7.7]
N015_22755: 3'-5' exonuclease [K02342; EC 2.7.7.7]
N015_24380: 3'-5' exonuclease [K02342; EC 2.7.7.7]
N015_06125: DNA polymerase III subunit chi [K02339; EC 2.7.7.7]
N015_02645: primosomal protein N' [K04066; EC 5.6.2.4]

This pathway is Homologous recombination - Pseudomonas asturiensis.
KEGG pathway past03440
Class: Genetic Information Processing > Replication and repair
